Organism: Ceratophyllum demersum
Source: MapMan bin assignment (PLAZA 5.0)

Genes assigned to this bin (1):
- CDE02G2520

MapMan bin: Cell wall organisation > cellulose > cellulose synthase complex (CSC) > microtubule-dependent CSC insertion > matrix polysaccharide-trafficking kinesin (FRA)
Identifier: 21.1.1.4.4
Parent bin: Cell wall organisation > cellulose > cellulose synthase complex (CSC) > microtubule-dependent CSC insertion
